Glycoside Hydrolase family GH13_37

CAZy family.
Mechanism: Retaining a
Clan: GH-H
3D Structure Status: ( β / α ) 8 barrel
Catalytic Nucleophile/Base: Asp (experimental)
Catalytic Proton Donor: Glu (experimental)
Note: New: many members have been assigned to subfamilies as described by Stam et al. (2006) Protein Eng Des Sel. 19, 555-562 (PMID: 17085431)

Activities (name, then the residues and bonds around the reacting bond, then the reactant):
EC 3.2.1.1: amylose endo-a-1,4-glucosidase aDGlcp 1,4 aDGlcp 1,4 aDGlcp 1,4 aDGlcp H2O
Characterized enzymes:
α-amylase (AmyP; Amy-1E), EC 3.2.1.1 - uncultured bacterium; GenBank AEM89278.1; UniProt D9MZ14; PDB 5H05, 5H06